Ectoine biosynthesis in Mycolicibacterium peregrinum

Class: Amine and polyamine biosynthesis. Proteins placed by automatic annotation (unreviewed entries).

Sub-pathway: L-ectoine from L-aspartate 4-semialdehyde
Step 1 of 3: diaminobutyrate--2-oxoglutarate transaminase (EC 2.6.1.76). Genes: ectB (EJD98_18985, A0A1X2APV7)
  L-2,4-diaminobutanoate + 2-oxoglutarate = L-aspartate 4-semialdehyde + L-glutamate [RHEA:11160]
Step 2 of 3: diaminobutyrate acetyltransferase (EC 2.3.1.178). Genes: ectA (EJD98_18980, A0A4Z0HSJ6)
  L-2,4-diaminobutanoate + acetyl-CoA = (2S)-4-acetamido-2-aminobutanoate + CoA + H(+) [RHEA:16901]
Step 3 of 3: ectoine synthase (EC 4.2.1.108). Genes: ectC (EJD98_18990, A0A1X2APZ0)
  (2S)-4-acetamido-2-aminobutanoate = L-ectoine + H2O [RHEA:17281]
